Organism: Sinomicrobium kalidii HD2P242, genome GCF_021183825.1 (Bacteroidota); 6 of 8 orthologous groups of one pathway present.

- CysN, Sulfate adenylyltransferase large subunit (COG2895; EC 2.7.7.4): LS482_RS11650 (WP_233027705.1, 418 aa)
- CysC, Adenylylsulfate kinase (COG0529; EC 2.7.1.25): LS482_RS11640 (WP_233027703.1, 197 aa)
- CysH, Phosphoadenylyl sulfate (PAPS) reductase (COG0175; EC 1.8.4.8): LS482_RS11645 (WP_233027704.1, 301 aa), LS482_RS12865 (WP_233027924.1, 211 aa)
- CysI, Sulfite reductase beta subunit (hemoprotein) (COG0155; EC 1.8.1.2): LS482_RS03245 (WP_233030319.1, 478 aa), LS482_RS04005 (WP_233030464.1, 705 aa)
- CysE, Serine acetyltransferase (COG1045; EC 2.3.1.30): LS482_RS20485 (WP_233031862.1, 267 aa)
- CysK, Cysteine synthase (COG0031; EC 2.5.1.47): LS482_RS14155 (WP_233028168.1, 451 aa), LS482_RS16930 (WP_233028697.1, 294 aa), LS482_RS18330 (WP_233028965.1, 350 aa)
Not found in this genome: MET3 (COG2046), CysJ (COG0369)

Pathway or system: Cysteine biosynthesis.
